5-Deoxystrigol Biosynthesis (PW125952)

Organism: Cannabis sativa
Category: Metabolic
Propagated by homology from PW012673

Compounds and other labels in the diagram:
(2E,4E,6E)-7-hydroxy-4-methylhepta-2,4,6-trienal; 5-deoxystrigol; 9-cis-10'-apo-β-carotenal; 9-cis-β-Carotene; B-Carotene; carlactone; carlactone carboxylate; Hydrogen Ion; oxidized electron acceptor; Oxygen; reduced electron acceptor; β-Ionone

Description:
5-Deoxystrigol Biosynthesis is a pathway that has not yet become fully elucidated. Beginning in the chloroplast and potentially finishing in the cytosol, the pathway follows the synthesis of 5-deoxystrigol from beta-carotene. 5-Deoxystrigol is a strigolactone, a plant hormone that stimulates the branching and growth of symbiotic arbuscular mycorrhizal fungi and inhibits plant shoot branching. Strigolactones share a common C19 structure composed of a tricyclic lactone (A, B, and C rings) connected to a second lactone (D ring) by an enol ether bridge. 5-deoxystrigol is the precursor of other beta-oriented C-ring strigolactones (strigol-configured strigolactones) (PMID: 25425668). First, beta-carotene isomerase catalyzes the conversion of beta-carotene into 9-cis-beta-carotene with the help of an iron cofactor. Second, 9-cis-beta-carotene 9',10'-cleavage dioxygenase converts 9-cis-beta-carotene and oxygen to 9-cis-10'-apo-beta-carotenal and beta-ionone with the help of an Fe2+ cofactor. Third, carlactone synthase converts 9-cis-10'-apo-beta-carotenal and oxygen to carlactone and (2E,4E,6E)-7-hydroxy-4-methylhepta-2,4,6-trienal with the help of an Fe2+ cofactor. The final two reactions are not completely understood and may occur in the cytosol. Cytochrome P450 monooxygenase is theorized to catalyze the fourth reaction whereby carlactone is conveted into carlactone carboxylate. It requires heme as a cofactor. This same enzyme could possibly also catalyze the fifth reaction in which 5-deoxystrigol is made.